Molybdopterin biosynthesis in Mucisphaera calidilacus Pan265

Genome GCF_007748075.1 (Planctomycetota); 1 of 12 orthologous groups present.

- ThiF, Molybdopterin biosynthesis adenylyltransferase (COG0476; EC 2.7.7.80): Pan265_RS07915 (WP_145445940.1, 361 aa)
  [molybdopterin-synthase sulfur-carrier protein]-C-terminal Gly-Gly + ATP + H(+) = [molybdopterin-synthase sulfur-carrier protein]-C-terminal Gly-Gly-AMP + diphosphate
Not found in this genome: ModA (COG0725), ModB (COG4149), ModC (COG4148), MoaA (COG2896), MoaC (COG0315), MoaE (COG0314), MoaD (COG1977), MobA (COG0746), MobB (COG1763), MoeA (COG0303), MoaB (COG0521)
